A0A8J8XB26
Organism: Rattus norvegicus (translated from human by orthology)
Identifier: A0A8J8XB26

Regulation collected from pathway and interaction resources:
1. Signalling regulators without a cited paper, each activates A0A8J8XB26: A6K4V7, Btk, Cdk5, Pik3c3 [PhosphoNetworks, Wang]
2. Creb1 (Cyclic AMP-responsive element-binding protein 1) induces transcription of A0A8J8XB26 [TFactS; PMID 14973073]
3. Esr2 regulates transcription of A0A8J8XB26 [PAZAR; PMID 21235772]
4. Binding partners, no direction known: A6IP60 [HINT, HuRI; PMID 34316707]; A6ISX9 [IntAct, SPIKE; PMID 15778465, 36931259]; B2RZ74 [HINT, HPRD; PMID 14765198, 33961781]; Clk3 [HINT, HuRI, IntAct; PMID 33961781, 32296183]; Fus [HINT, HPRD, Lit-BM-17, SPIKE; PMID 10779324, 9774382, 16713569]; Rnps1 [HINT, HuRI, IntAct; PMID 33961781, 32296183]; Sfnl1 [IntAct, SPIKE; PMID 15778465, 36931259]; Srpk1 [HINT, InnateDB; PMID 23602568, 34316707]; Srpk2 [HINT, InnateDB, IntAct; PMID 23602568, 32707033, 33961781]; Srsf1 [HINT, IntAct; PMID 33961781, 22365833]; Ywhab [DOMINO, HPRD, SPIKE; PMID 15324660]; Ywhag [DOMINO, HINT, HPRD, IntAct, SPIKE; PMID 15324660, 17353931, 33961781, 36931259, 17145710]